A KEGG organism pathway
Organism: Bartonella bacilliformis (Prokaryotes > Bacteria > Alphaproteobacteria > Bartonella)
Genes are placed on KEGG's reference pathway by orthology. The organism may not use every step.

Interactions and regulation (reference wiring, genes placed by orthology)
- lpxA activates KDO2-lipid A.

Genes
- BARBAKC583_0802: N-acetylmuramoyl-l-alanine amidase family protein [K01448; EC 3.5.1.28]
- BARBAKC583_0434: protease Do family protein [K04771; EC 3.4.21.107]
- BARBAKC583_0922: protease Do family protein [K04771; EC 3.4.21.107]
- BARBAKC583_0652: type I secretion outer membrane protein, TolC family [K12340]
- BARBAKC583_0685: type I secretion outer membrane protein, TolC family [K12340]
- lpxA (BARBAKC583_0592): acyl-[acyl-carrier-protein]--UDP-N-acetylglucosamine O-acyltransferase [K00677; EC 2.3.1.129]

The pathway described above: Cationic antimicrobial peptide (CAMP) resistance - Bartonella bacilliformis
KEGG pathway bbk01503
Class: Human Diseases > Drug resistance: antimicrobial
